EMBL GEMs Bifidobacterium callitrichos DSM 23973: genome-scale metabolic model of Bifidobacterium callitrichos DSM 23973
Built automatically with CarveMe from the RefSeq genome (Machado et al. 2018, PMID 30192979).

The model has 1110 reactions, 856 metabolites and 485 genes. Metabolites by compartment: cytosol 586, periplasm 141, extracellular space 129.
The model file names no subsystems; reactions are grouped by the subsystem or pathway that their identifiers have in BiGG, VMH, KEGG or MetaCyc, so a group may be only a fragment of its pathway.

Subsystems (reactions, genes):
- Exchange and demand reactions: 133, 0
- Transport, Inner Membrane: 108, 47
- Glycerophospholipid metabolism: 92, 9
- Cofactor and Prosthetic Group Biosynthesis: 79, 54
- Cell Envelope Biosynthesis: 68, 29
- Transport: 67, 67
- Alternate Carbon Metabolism: 62, 48
- Nucleotide Salvage Pathway: 45, 24
- Transport, Outer Membrane Porin: 43, 2
- Transport, extracellular: 29, 15
- Purine and Pyrimidine Biosynthesis: 21, 19
- Methionine Metabolism: 20, 12
- Glycolysis / Gluconeogenesis: 20, 21
- Inorganic Ion Transport and Metabolism: 18, 11
- Tyrosine, Tryptophan, and Phenylalanine Metabolism: 17, 19
- Arginine and proline metabolism: 15, 12
- Valine, leucine, and isoleucine metabolism: 15, 11
- Folate Metabolism: 12, 7
- Threonine and Lysine Metabolism: 11, 14
- Reactions with no subsystem: 11, 7
- Pentose phosphate pathway: 11, 8
- Histidine metabolism: 10, 9
- Citric Acid Cycle: 9, 7
- Cysteine Metabolism: 9, 9
- Pyruvate metabolism: 8, 8
- Alanine and Aspartate Metabolism: 8, 12
- Glycine and Serine Metabolism: 7, 10
- Carbohydrates and related molecules: 7, 5
- Oxidative Phosphorylation: 7, 10
- 4 hydroxyphenylacetate catabolism: 6, 2
- Nitrogen metabolism: 6, 4
- Polyprenyl Metabolism: 5, 2
- Vitamins and Cofactor Biosynthesis: 5, 3
- Sulfur metabolism: 5, 0
- Murein Recycling: 4, 0
- Coenzymes and prosthetic groups: 4, 3
- Energy Metabolism: 4, 1
- Galactose metabolism: 4, 3
- Xylan Metabolism: 4, 2
- Pentose and glucuronate interconversions: 3, 2
- Membrane Lipid Metabolism: 3, 0
- TCA cycle: 3, 2
- Methylglyoxal Metabolism: 3, 6
- Fatty Acid Metabolism: 3, 0
- Glutamate metabolism: 3, 3
- Glyoxylate Metabolism: 3, 2
- Mannan Metabolism: 3, 1
- Murein Biosynthesis: 3, 2
- Anaplerotic Reactions: 3, 3
- PHAs Metabolism: 2, 0
- Tyrosine metabolism: 2, 1
- Nucleotide Metabolism: 2, 2
- Glycerolipid metabolism: 2, 3
- Starch and sucrose metabolism: 2, 4
- Aromatic Compound degradation: 2, 0
- Transport, Outer Membrane: 2, 1
- Pyrimidine metabolism: 2, 1
- Secondary transporters: 2, 1
- Folate biosynthesis: 2, 1
- Riboflavin metabolism: 2, 2
- Fatty acid activation: 2, 2
- Glucan Metabolism: 2, 3
- Glycine, serine, alanine, and threonine metabolism: 2, 2
- Laminarine Metabolism: 2, 3
- Mannitol Metabolism: 2, 1
- Biomass and maintenance functions: 2, 2
- Amino Acid Metabolism: 2, 4
- Respiration: 2, 2
- Aminosugars metabolism: 1, 1
- Carbohydrate Metabolism: 1, 1
- Alternate Carbon, Butanediol Metabolism: 1, 0
- Pyruvate Met: 1, 1
- Nucleotides: 1, 1
- IMP Biosynthesis: 1, 0
- 1 2 Propanediol Catabolism: 1, 1
- Redox Metabolism: 1, 1
- Cellulose Metabolism: 1, 0
- Purine metabolism: 1, 0
- UTP/CTP de novo Synthesis: 1, 1
- Fatty acid synthesis: 1, 0
- Butanoate metabolism: 1, 1
- Central Metabolism: 1, 1
- Photosynthesis: 1, 1
- NAD Metabolism: 1, 1
- Nicotinate and nicotinamide metabolism: 1, 1
- Nitrite metabolism: 1, 1
- Nucleotides and nucleic acids: 1, 1
- Starch metabolism: 1, 1
- ATP-driven transport: 1, 0
- Raffinose Metabolism: 1, 1
- Alternate Carbon source: 1, 1
- Fructose and mannose metabolism: 1, 1
- Glycogen and sucrose metabolism: 1, 0
- Alanine, aspartate and glutamate metabolism: 1, 1
- Glyoxylate and dicarboxylate metabolism: 1, 1
- Oxidoreduction of electron transfer metabolites: 1, 0
- Lipopolysaccharide biosynthesis: 1, 1
- Cofactor and Prosthetic Group Metabolism: 1, 3
- Thiamine metabolism: 1, 1
- Amino acids and related molecules: 1, 1
- Tryptophan metabolism: 1, 3

Biomass reaction Biomass reaction: 0.000215957 10-Formyltetrahydrofolate + 0.497466 L-Alanine + 0.000215957 S-Adenosyl-L-methionine + 0.286451 L-Arginine + 0.233442 L-Asparagine + 0.233442 L-Aspartate + 52.4155 ATP + 0.00504062 Calcium + 0.00504062 Chloride + 0.000557809 Coenzyme A + 9.68419e-05 Co2+ + 0.129292 CTP + 0.000686609 Cu2+ + 0.0886878 L-Cysteine + 0.0253397 DATP + 0.0261638 DCTP + 0.0261638 DGTP + 0.0253397 DTTP + 0.000215957 Flavin adenine dinucleotide oxidized + 0.00650293 Fe2+ + 0.00756142 Fe3+ + 0.254849 L-Glutamine + 0.254849 L-Glutamate + 0.59329 Glycine + 0.208303 GTP + 47.0666 H2O + 0.0917461 L-Histidine + 0.281354 L-Isoleucine + 0.189029 Potassium + 0.436303 L-Leucine + 0.332324 L-Lysine + 0.148832 L-Methionine + 0.00840103 Magnesium + 0.000215957 5,10-Methylenetetrahydrofolate + 0.000669178 Mn2+ + 9.68419e-05 Menaquinol 8 + 0.00177318 Nicotinamide adenine dinucleotide + 0.000432883 Nicotinamide adenine dinucleotide phosphate + 0.179414 L-Phenylalanine + 0.214074 L-Proline + 0.000215957 Pyridoxal 5'-phosphate + 0.000215957 Riboflavin + 0.208977 L-Serine + 0.004201 Sulfate + 0.000215957 5,6,7,8-Tetrahydrofolate + 0.000215957 Thiamine diphosphate + 0.245675 L-Threonine + 0.0550478 L-Tryptophan + 0.133541 L-Tyrosine + 0.0968419 Undecaprenyl-diphospho-N-acetylmuramoyl-(N-acetylglucosamine)-L-ala-D-glu-meso-2,6-diaminopimeloyl-D-ala-D-ala + 0.139553 UTP + 0.409798 L-Valine + 0.000330231 Zinc => 52.2462 ADP + 52.2462 H+ + 52.242 Phosphate + 0.749462 Diphosphate